7-cyano-7-deazaguanine biosynthesis in Thermoanaerobacter wiegelii Rt8.B1

Class: Purine metabolism. Proteins placed by automatic annotation (unreviewed entries).

Member: 6-carboxytetrahydropterin synthase (EC 4.1.2.50). Genes: Thewi_2309 (G2MX31)
  7,8-dihydroneopterin 3'-triphosphate + H2O = 6-carboxy-5,6,7,8-tetrahydropterin + triphosphate + acetaldehyde + 2 H(+) [RHEA:27966]
